MapMan bin: Chromatin organisation > histone chaperone activities > histone chaperone (ASF1)
Species: Oryza sativa ssp. indica
Database: MapMan bin assignment (PLAZA 5.0)
Identifier: 12.2.4
Parent bin: Chromatin organisation > histone chaperone activities

Genes assigned to this bin (2):
- OsR498G0101782000.01
- OsR498G0511311500.01
